Galactose metabolism in Halosaccharopolyspora lacisalsi

Class: Carbohydrate metabolism. Proteins placed by automatic annotation (unreviewed entries).

Member: UDP-glucose--hexose-1-phosphate uridylyltransferase (EC 2.7.7.12). Genes: FHX42_004202 (A0A839E0K8)
  alpha-D-galactose 1-phosphate + UDP-alpha-D-glucose = alpha-D-glucose 1-phosphate + UDP-alpha-D-galactose [RHEA:13989]
Member: UDP-glucose 4-epimerase (EC 5.1.3.2). Genes: FHX42_003035 (A0A839DY62)
  UDP-alpha-D-glucose = UDP-alpha-D-galactose [RHEA:22168]
